Phosphatidylglycerol biosynthesis in Stagnimonas aquatica

Class: Phospholipid metabolism. Proteins placed by automatic annotation (unreviewed entries).

Sub-pathway: phosphatidylglycerol from CDP-diacylglycerol
Step 2 of 2: phosphatidylglycerophosphatase (EC 3.1.3.27). Genes: ED208_12260 (A0A3N0V988)
  a 1,2-diacyl-sn-glycero-3-phospho-(1'-sn-glycero-3'-phosphate) + H2O = a 1,2-diacyl-sn-glycero-3-phospho-(1'-sn-glycerol) + phosphate [RHEA:33751]
